One subsystem of AGORA2 Centipeda periodontii DSM 2778, a genome-scale metabolic model of Centipeda periodontii DSM 2778, version 2.01: 11 reactions and 14 genes.

1. 3-deoxy-D-arabino-heptulosonate 7-phosphate synthetase, EC 4.1.2.15
   D-Erythrose 4-phosphate + H2O + Phosphoenolpyruvate → 2-Dehydro-3-deoxy-D-arabino-heptonate 7-phosphate + phosphate  (cytosol)
   Genes: unknown genes and (HMPREF9081_RS07120 or HMPREF9081_RS12320)

2. 3-dehydroquinate synthase, EC 4.2.3.4
   2-Dehydro-3-deoxy-D-arabino-heptonate 7-phosphate → 3-Dehydroquinate + phosphate  (cytosol)
   Genes: HMPREF9081_RS03885

3. 3-dehydroquinate dehydratase, irreversible, EC 4.2.1.10
   3-Dehydroquinate → 3-Dehydroshikimate + H2O  (cytosol)
   Genes: HMPREF9081_RS05450

4. shikimate dehydrogenase, EC 1.1.1.25
   3-Dehydroshikimate + H+ + NADPH ⇌ NADP+ + Shikimate  (cytosol)
   Genes: HMPREF9081_RS05835

5. shikimate kinase, EC 2.7.1.71
   ATP + Shikimate → ADP + H+ + Shikimate 5-phosphate  (cytosol)
   Genes: HMPREF9081_RS03880

6. 3-phosphoshikimate 1-carboxyvinyltransferase, EC 2.5.1.19
   Phosphoenolpyruvate + Shikimate 5-phosphate ⇌ 5-O-(1-Carboxyvinyl)-3-phosphoshikimate + phosphate  (cytosol)
   Genes: HMPREF9081_RS07825

7. chorismate synthase, EC 4.2.3.5
   5-O-(1-Carboxyvinyl)-3-phosphoshikimate → chorismate + phosphate  (cytosol)
   Genes: HMPREF9081_RS03875

8. chorismate mutase, EC 5.4.99.5
   chorismate → Prephenate  (cytosol)
   Genes: HMPREF9081_RS04755

9. L-arogenate:2-oxoglutarate aminotransferase, EC 2.6.1.57
   L-Arogenate + Oxaloacetate ⇌ L-aspartate + Prephenate  (cytosol)
   Genes: HMPREF9081_RS07275 or HMPREF9081_RS10125

10. prephenate dehydratase, EC 4.2.1.51
   H+ + Prephenate → CO2 + H2O + keto-phenylpyruvate  (cytosol)
   Genes: HMPREF9081_RS12325

11. Phenylalanine Transaminase, EC 2.6.1.1, 2.6.1.42, 2.6.1.5, 2.6.1.57, 2.6.1.58, 2.6.1.9
   2-Oxoglutarate + L-phenylalanine ⇌ L-glutamate + keto-phenylpyruvate  (cytosol)
   Genes: (HMPREF9081_RS07275 or HMPREF9081_RS10125) or (unknown gene and (HMPREF9081_RS06690 or HMPREF9081_RS11775))

Subsystem: Phenylalanine metabolism